Organism: Calidifontibacillus erzurumensis. Proteins placed by automatic annotation (unreviewed entries).

Member: molybdopterin molybdotransferase (EC 2.10.1.1). Genes: HR057_06935 (A0A8J8KB34)
  adenylyl-molybdopterin + molybdate = Mo-molybdopterin + AMP + H(+) [RHEA:35047]
Member: GTP 3',8-cyclase (EC 4.1.99.22). Genes: moaA (HR057_01130, A0A8J8GAQ7)
  GTP + AH2 + S-adenosyl-L-methionine = (8S)-3',8-cyclo-7,8-dihydroguanosine 5'-triphosphate + 5'-deoxyadenosine + L-methionine + A + H(+) [RHEA:49576]
Member: cyclic pyranopterin monophosphate synthase (EC 4.6.1.17). Genes: moaC (HR057_15420, A0A8J8GFV4)
  (8S)-3',8-cyclo-7,8-dihydroguanosine 5'-triphosphate = cyclic pyranopterin phosphate + diphosphate [RHEA:49580]
Other members. Genes: moaD (HR057_06920, A0A8J8K849), HR057_05855 (A0A8J8KAW8)

Pathway: molybdopterin biosynthesis (cofactor biosynthesis) in Calidifontibacillus erzurumensis.
